Pyridoxal phosphate biosynthesis in Tistrella mobilis KA081020-065

Genome GCF_000264455.2 (Alphaproteobacteria); 6 of 8 orthologous groups present.

- PdxB, 4-phosphoerythronate dehydrogenase (COG1052; EC 1.1.1.290): TMO_RS11740 (WP_014745849.1, 330 aa), TMO_RS17885 (WP_014747066.1, 326 aa)
- dxs, Deoxyxylulose-5-phosphate synthase (COG1154; EC 2.2.1.7): TMO_RS04855 (WP_014744484.1, 645 aa)
- pdxA, 4-hydroxy-L-threonine phosphate dehydrogenase PdxA (COG1995; EC 1.1.1.262): TMO_RS09310 (WP_014745368.1, 344 aa), TMO_RS26435 (WP_014748134.1, 340 aa)
- pdxJ, Pyridoxine 5'-phosphate synthase PdxJ (COG0854; EC 2.6.99.2): TMO_RS08010 (WP_014745110.1, 263 aa), TMO_RS26955 (WP_014748230.1, 250 aa)
- pdxK, Pyridoxal/pyridoxine/pyridoxamine kinase (COG2240; EC 2.7.1.35): TMO_RS16490 (WP_014746785.1, 288 aa)
- pdxH, Pyridoxine/pyridoxamine 5'-phosphate oxidase (COG0259; EC 1.4.3.5): TMO_RS04960 (WP_014744506.1, 197 aa)
Not found in this genome: SNZ1 (COG0214), SNZ2 (COG0311)
